Organism: Paraburkholderia phytofirmans OLGA172. Proteins placed by automatic annotation (unreviewed entries).

Sub-pathway: L-tryptophan from chorismate
Step 1 of 5: anthranilate synthase (EC 4.1.3.27). Genes: trpE (AYM40_18275, A0A160FN53)
  chorismate + L-glutamine = anthranilate + pyruvate + L-glutamate + H(+) [RHEA:21732]
Step 2 of 5: anthranilate phosphoribosyltransferase (EC 2.4.2.18). Genes: trpD (AYM40_18285, A0A160FQ34)
  N-(5-phospho-beta-D-ribosyl)anthranilate + diphosphate = 5-phospho-alpha-D-ribose 1-diphosphate + anthranilate [RHEA:11768]
Step 3 of 5: phosphoribosylanthranilate isomerase (EC 5.3.1.24). Genes: trpF (AYM40_22155, A0A160FQZ6)
  N-(5-phospho-beta-D-ribosyl)anthranilate = 1-(2-carboxyphenylamino)-1-deoxy-D-ribulose 5-phosphate [RHEA:21540]
Step 4 of 5: indole-3-glycerol-phosphate synthase (EC 4.1.1.48). Genes: trpC (AYM40_18290, A0A160FNG7)
  1-(2-carboxyphenylamino)-1-deoxy-D-ribulose 5-phosphate + H(+) = (1S,2R)-1-C-(indol-3-yl)glycerol 3-phosphate + CO2 + H2O [RHEA:23476]
Step 5 of 5: tryptophan synthase (EC 4.2.1.20). Genes: trpB (AYM40_22160, A0A160FQF4), trpA (AYM40_22170, A0A167W9P8)
  (1S,2R)-1-C-(indol-3-yl)glycerol 3-phosphate + L-serine = D-glyceraldehyde 3-phosphate + L-tryptophan + H2O [RHEA:10532]

Pathway: L-tryptophan biosynthesis (amino-acid biosynthesis) in Paraburkholderia phytofirmans OLGA172.
